Vancomycin resistance - Streptomyces calvus
KEGG pathway sast01502
Organism: Streptomyces calvus (Prokaryotes > Bacteria > Actinomycetota > Streptomyces)
Projected from a reference pathway through KEGG orthologs, so not all of it need apply to this organism.
Class: Human Diseases > Drug resistance: antimicrobial

Genes
CD934_28760: D-alanyl-D-alanine dipeptidase [K08641; EC 3.4.13.22]
CD934_09190: D-alanine--D-alanine ligase
alr (CD934_18780): alanine racemase [K01775; EC 5.1.1.1]
CD934_25075: UDP-N-acetylmuramoyl-tripeptide--D-alanyl-D-alanine ligase [K01929; EC 6.3.2.10]
CD934_25080: phospho-N-acetylmuramoyl-pentapeptide-transferase [K01000; EC 2.7.8.13]
murG (CD934_25095): undecaprenyldiphospho-muramoylpentapeptide beta-N-acetylglucosaminyltransferase [K02563; EC 2.4.1.227]
CD934_00585: endonuclease [K18353]
CD934_24305: hypothetical protein [K18353]
